# Enzyme classification > EC_2 transferases > EC_2.6 transferase transferring nitrogenous group

Organism: Actinidia chinensis
Source: MapMan bin assignment (PLAZA 5.0)

Genes assigned to this bin (1):
- Actinidia25439

Identifier: 50.2.6
Parent bin: Enzyme classification > EC_2 transferases
